Organism: Segatella baroniae B14. Proteins placed by automatic annotation (unreviewed entries).

Sub-pathway: UDP-alpha-D-glucuronate from UDP-alpha-D-glucose
Step 1 of 1: UDP-glucose 6-dehydrogenase (EC 1.1.1.22). Genes: ugd (PBR_0629, D8DZM2)
  UDP-alpha-D-glucose + 2 NAD(+) + H2O = UDP-alpha-D-glucuronate + 2 NADH + 3 H(+) [RHEA:23596]

Pathway: UDP-alpha-D-glucuronate biosynthesis (nucleotide-sugar biosynthesis) in Segatella baroniae B14.
